7,8-dihydroneopterin triphosphate biosynthesis in Herpetosiphon geysericola

Class: Cofactor biosynthesis. Proteins placed by automatic annotation (unreviewed entries).

Sub-pathway: 7,8-dihydroneopterin triphosphate from GTP
Step 1 of 1: GTP cyclohydrolase I (EC 3.5.4.16). Genes: folE (SE18_22650, A0A0P6XYP0)
  GTP + H2O = 7,8-dihydroneopterin 3'-triphosphate + formate + H(+) [RHEA:17473]
